Organism: Tsukamurella spumae. Proteins placed by automatic annotation (unreviewed entries).

Other members. Genes: HF999_06865 (A0A846X0R1)

Pathway: acetoin degradation (ketone degradation) in Tsukamurella spumae.
